L-leucine biosynthesis in Trichophyton rubrum CBS 118892

Class: Amino-acid biosynthesis. Proteins placed by automatic annotation (unreviewed entries).

Sub-pathway: L-leucine from 3-methyl-2-oxobutanoate
Step 2 of 4: 3-isopropylmalate dehydratase (EC 4.2.1.33). Genes: TERG_04753 (F2SQ88)
  (2R,3S)-3-isopropylmalate = (2S)-2-isopropylmalate [RHEA:32287]
